Sulfur relay system - Peptoniphilus equinus
KEGG pathway pequ04122
Organism: Peptoniphilus equinus (Prokaryotes > Bacteria > other Bacillota > Peptoniphilus)
The steps and any description are KEGG's general ones. This genome's genes are matched to them by orthology.
Class: Genetic Information Processing > Folding, sorting and degradation

[Interactions and regulation (reference wiring, genes placed by orthology)]
- Key: -> activation, -| inhibition, => induced expression, =| repressed expression, --- binding, -+- dissociation, ..> indirect effect, -/- lost interaction, ... state change.
- O6R05_06955 [iscS]/O6R05_01935 [iscS] -> thiI

[Genes]
- O6R05_06955: cysteine desulfurase family protein [K04487; EC 2.8.1.7]
- O6R05_01935: cysteine desulfurase family protein [K04487; EC 2.8.1.7]
- mnmA (O6R05_02510): tRNA 2-thiouridine(34) synthase MnmA [K00566; EC 2.8.1.13]
- moaA (O6R05_00460): GTP 3',8-cyclase MoaA [K03639; EC 4.1.99.22]
- thiI (O6R05_06950): tRNA 4-thiouridine(8) synthase ThiI [K03151; EC 2.8.1.4]
